Gluconeogenesis in Micromonospora zingiberis

Class: Carbohydrate biosynthesis. Proteins placed by automatic annotation (unreviewed entries).

Member: phosphoenolpyruvate carboxykinase (GTP) (EC 4.1.1.32). Genes: pckG (E0H26_04590, A0A4R0GS57)
  oxaloacetate + GTP = phosphoenolpyruvate + GDP + CO2 [RHEA:10388]
Member: fructose-bisphosphatase (EC 3.1.3.11). Genes: glpX (E0H26_04645, A0A4R0GWG6)
  beta-D-fructose 1,6-bisphosphate + H2O = beta-D-fructose 6-phosphate + phosphate [RHEA:11064]
Member: glucose-6-phosphate isomerase (EC 5.3.1.9). Genes: pgi (E0H26_09005, A0A4R0GPM5)
  alpha-D-glucose 6-phosphate = beta-D-fructose 6-phosphate [RHEA:11816]
Member: triose-phosphate isomerase (EC 5.3.1.1). Genes: tpiA (E0H26_10745, A0A4R0GNI9)
  D-glyceraldehyde 3-phosphate = dihydroxyacetone phosphate [RHEA:18585]
